L-cysteine biosynthesis in Pachyramphus minor

Class: Amino-acid biosynthesis. Proteins placed by automatic annotation (unreviewed entries).

Sub-pathway: L-cysteine from L-homocysteine and L-serine
Step 1 of 2: cystathionine beta-synthase (EC 4.2.1.22). Genes: Cbs_3 (PACMIN_R13701, A0A7K5DCZ7)
  L-homocysteine + L-serine = L,L-cystathionine + H2O [RHEA:10112]
Step 2 of 2: cystathionine gamma-lyase (EC 4.4.1.1); homocysteine desulfhydrase (EC 4.4.1.2). Genes: Cth (PACMIN_R08654, A0A7K5DKF1)
  L,L-cystathionine + H2O = 2-oxobutanoate + L-cysteine + NH4(+) [RHEA:14005]
  L-cysteine + H2O = hydrogen sulfide + pyruvate + NH4(+) + H(+) [RHEA:24931]
  L-homoserine = 2-oxobutanoate + NH4(+) [RHEA:24923]
  L-homocysteine + H2O = 2-oxobutanoate + hydrogen sulfide + NH4(+) + H(+) [RHEA:14501]
  L-selenocystathionine + H2O = L-selenocysteine + 2-oxobutanoate + NH4(+) [RHEA:31151]
